3-methylthiopropanoate biosynthesis

Organism: Quercus suber
Source: CorkoakCyc enzyme list, placed on PMN pathways by enzyme name (computationally predicted pathway/genome database)

Reaction steps:
1. 1,2-dihydroxy-5-(methylsulfanyl)pent-1-en-3-one + dioxygen => H+ + 3-(methylsulfanyl)propanoate + formate + carbon monoxide (EC 1.13.11.53; R146-RXN)
   enzyme: 1,2-dihydroxy-5-(methylthio)pent-1-en-3-one:oxygen oxidoreductase (formate- and CO-forming), encoded by LOC112012317

Genes (1): LOC112012317

Identifier: PWY-5389
Synonyms: methylthiopropionate biosynthesis
Pathway class: Sulfur-Containing Secondary Compound Biosynthesis
Evidence in the reference record: computational

Summary (from the reference record of this pathway):
General Background 3-Methylthiopropionate is produced by several routes: (i) catabolism of methionine [PMID 479166], (ii) demethylation of dimethylsulfoniopropionate in bacteria [PMID 8899985] or (iii) a shunt route of the methylthiopropionate biosynthesis. In the latter route, represented here, 1,2-dihydroxy-3-keto-5-methylthiopentene is oxidized to formate and 3-methylthioproprionate. The purpose of this shunt route, also known as the off-pathway reaction of methionine salvage, is yet unknown; it has been postulated that it might provide a mechanism for regulating methionine levels in vivo [PMID 11371200]. This Pathway in Plants: In plants, the production of 3-methylthiopropionate remains uncertain. Indeed, this compound is cytotoxic to plant cells and has been reported in leaves of cassava infected by Xanthomonas campestris as a blight-inducing toxin. and is produced by phytopathogens and by soil-organisms for which it is described as an antimicrobial substance that also affects the growth of plant seedlings [PMID 12715879]. Key Notes on the plant Enzymes: The enzyme responsible for the formation of 3-S-methylmercaptopropionate is acireductone dioxygenase. This enzyme has been found in a number of species and has been shown to be involved in the catalysis of two reactions: the Fe2+-dependent conversion of 1,2-dihydroxy-5-(methylthio)pent-1-en-3-one into 2-oxo-4-methylthiobutanoate (EC 1.13.11.53) and the Ni2+-dependent conversion of the same substrate into 3-S-methylmercaptopropionate (EC 1.13.11.54) [PMID 16989860]. This enzyme has been characterized for Klebsiella pneumoniae (see acireductone dioxygenase [Ni(II)-requiring]) and in rice. The latter was shown to catalyze mostly the Fe2+-acireductone dioxygenase step. Indeed, this enzyme appears to have a preference for Fe2+ rather than Ni2+ suggesting it might be involved mostly in the methionine salvage I (bacteria and plants) rather than the shunt pathway producing the cytotoxic compound 3-S-methylthiopropionate [PMID 16297065].
